Urate degradation in Aquabacterium soli

Class: Purine metabolism. Proteins placed by automatic annotation (unreviewed entries).

Other members. Genes: uraD (EIP75_12115, A0A426VAZ5)
